# Biosynthesis of various plant secondary metabolites - Pectobacterium brasiliense
KEGG pathway pbra00999
Organism: Pectobacterium brasiliense (Prokaryotes > Bacteria > Enterobacteria > Pectobacterium)
Derived from the reference map by orthology, which does not show that the pathway is active here.
Class: Metabolism > Biosynthesis of other secondary metabolites

Reactions
L-Methionine => S-Adenosyl-L-methionine. Orthophosphate + Diphosphate + S-Adenosyl-L-methionine <=> ATP + L-Methionine + H2O (R00177, EC 2.5.1.6). Catalysed by S-adenosylmethionine synthetase: B5S52_03000.
cis-beta-D-Glucosyl-2-hydroxycinnamate => cis-2-Hydroxycinnamate. cis-beta-D-Glucosyl-2-hydroxycinnamate + H2O <=> cis-2-Hydroxycinnamate + D-Glucose (R04998, EC 3.2.1.21). Catalysed by beta-glucosidase: B5S52_13785.
3-Dehydroshikimate => 3,5-Dehydroshikimate. 3-Dehydroshikimate + NADP+ <=> 3,5-Dehydroshikimate + NADPH + H+ (R12885, EC 1.1.1.25). Catalysed by shikimate dehydrogenase: B5S52_02570.
